Organism: Avicennia marina
Source: MapMan bin assignment (PLAZA 5.0)

Genes assigned to this bin (1):
- MSTRG.5776

MapMan bin: Protein biosynthesis > organelle machinery > mitochondrial ribosome > small ribosomal subunit proteome > component mtRPS16
Identifier: 17.7.1.2.14
Parent bin: Protein biosynthesis > organelle machinery > mitochondrial ribosome > small ribosomal subunit proteome
